Organism: Terribacillus halophilus. Proteins placed by automatic annotation (unreviewed entries).

Other members. Genes: SAMN05421663_11271 (A0A1G6VEC0)

Pathway: hopanoid biosynthesis (secondary metabolite biosynthesis) in Terribacillus halophilus.
